Organism: Eragrostis curvula
Source: MapMan bin assignment (PLAZA 5.0)

Genes assigned to this bin (2):
- EJB05_49477
- EJB05_49500

MapMan bin: Vesicle trafficking > post-Golgi trafficking > vesicle tethering > Golgin-mediated tethering > golgin (GC3/GC4)
Identifier: 22.3.4.10.5
Parent bin: Vesicle trafficking > post-Golgi trafficking > vesicle tethering > Golgin-mediated tethering
